LPS lipid A biosynthesis in Pseudomonas agarici

Class: Bacterial outer membrane biogenesis. Proteins placed by automatic annotation (unreviewed entries).

Member: UDP-N-acetylglucosamine diphosphorylase (EC 2.7.7.23); glucosamine-1-phosphate N-acetyltransferase (EC 2.3.1.157). Genes: glmU (AWM79_13590, A0A0X1T2K6)
  N-acetyl-alpha-D-glucosamine 1-phosphate + UTP + H(+) = UDP-N-acetyl-alpha-D-glucosamine + diphosphate [RHEA:13509]
  alpha-D-glucosamine 1-phosphate + acetyl-CoA = N-acetyl-alpha-D-glucosamine 1-phosphate + CoA + H(+) [RHEA:13725]
Member: UDP-3-O-(3-hydroxymyristoyl)glucosamine N-acyltransferase (EC 2.3.1.191). Genes: lpxD (AWM79_04200, A0A0X1SXG2)
  a UDP-3-O-[(3R)-3-hydroxyacyl]-alpha-D-glucosamine + a (3R)-hydroxyacyl-[ACP] = a UDP-2-N,3-O-bis[(3R)-3-hydroxyacyl]-alpha-D-glucosamine + holo-[ACP] + H(+) [RHEA:53836]
Member: lipid-A-disaccharide synthase (EC 2.4.1.182). Genes: lpxB (AWM79_04215, A0A0X1SXI9)
  a lipid X + a UDP-2-N,3-O-bis[(3R)-3-hydroxyacyl]-alpha-D-glucosamine = a lipid A disaccharide + UDP + H(+) [RHEA:67828]
